RNA polymerase - Ktedonosporobacter rubrisoli
KEGG pathway kbs03020
Organism: Ktedonosporobacter rubrisoli (Prokaryotes > Bacteria > Chloroflexota > Ktedonosporobacter)
Projected from a reference pathway through KEGG orthologs, so not all of it need apply to this organism.
Class: Genetic Information Processing > Transcription

## Genes
  EPA93_38810: DNA-directed RNA polymerase subunit beta [K03043; EC 2.7.7.6]
  rpoC (EPA93_30520): DNA-directed RNA polymerase subunit beta' [K03046; EC 2.7.7.6]
  EPA93_30695: DNA-directed RNA polymerase subunit alpha [K03040; EC 2.7.7.6]
